Guanine degradation in Paracidovorax cattleyae

Class: Purine metabolism. Proteins placed by automatic annotation (unreviewed entries).

Sub-pathway: xanthine from guanine
Step 1 of 1: guanine deaminase (EC 3.5.4.3). Genes: SAMN04489708_101259 (A0A1H0KK25)
  guanine + H2O + H(+) = xanthine + NH4(+) [RHEA:14665]
